IMP biosynthesis via de novo pathway in Allosphingorhabdus lutea

Class: Purine metabolism. Proteins placed by automatic annotation (unreviewed entries).

Sub-pathway: IMP from 5-formamido-1-(5-phospho-D-ribosyl)imidazole-4-carboxamide
Step 1 of 1: IMP cyclohydrolase (EC 3.5.4.10); phosphoribosylaminoimidazolecarboxamide formyltransferase (EC 2.1.2.3). Genes: purH (LPB140_00715, A0A1L3J910)
  IMP + H2O = 5-formamido-1-(5-phospho-D-ribosyl)imidazole-4-carboxamide [RHEA:18445]
  (6R)-10-formyltetrahydrofolate + 5-amino-1-(5-phospho-beta-D-ribosyl)imidazole-4-carboxamide = 5-formamido-1-(5-phospho-D-ribosyl)imidazole-4-carboxamide + (6S)-5,6,7,8-tetrahydrofolate [RHEA:22192]

Sub-pathway: N(1)-(5-phospho-D-ribosyl)glycinamide from 5-phospho-alpha-D-ribose 1-diphosphate
Step 1 of 2: amidophosphoribosyltransferase (EC 2.4.2.14). Genes: purF (LPB140_08425, A0A1L3JCF5)
  5-phospho-beta-D-ribosylamine + L-glutamate + diphosphate = 5-phospho-alpha-D-ribose 1-diphosphate + L-glutamine + H2O [RHEA:14905]
Step 2 of 2: phosphoribosylamine--glycine ligase (EC 6.3.4.13). Genes: purD (LPB140_03735, A0A1L3JAC5)
  5-phospho-beta-D-ribosylamine + glycine + ATP = N(1)-(5-phospho-beta-D-ribosyl)glycinamide + ADP + phosphate + H(+) [RHEA:17453]

Sub-pathway: N(2)-formyl-N(1)-(5-phospho-D-ribosyl)glycinamide from N(1)-(5-phospho-D-ribosyl)glycinamide (10-formyl THF route)
Step 1 of 1: phosphoribosylglycinamide formyltransferase 1 (EC 2.1.2.2). Genes: purN (LPB140_08660, A0A1L3JCI8)
  N(1)-(5-phospho-beta-D-ribosyl)glycinamide + (6R)-10-formyltetrahydrofolate = N(2)-formyl-N(1)-(5-phospho-beta-D-ribosyl)glycinamide + (6S)-5,6,7,8-tetrahydrofolate + H(+) [RHEA:15053]

Sub-pathway: 5-amino-1-(5-phospho-D-ribosyl)imidazole from N(2)-formyl-N(1)-(5-phospho-D-ribosyl)glycinamide
Step 1 of 2: phosphoribosylformylglycinamidine synthase (EC 6.3.5.3). Genes: purL (LPB140_01385, A0A1L3J9C5), purS (LPB140_06100, A0A1L3JBJ5)
  N(2)-formyl-N(1)-(5-phospho-beta-D-ribosyl)glycinamide + L-glutamine + ATP + H2O = 2-formamido-N(1)-(5-O-phospho-beta-D-ribosyl)acetamidine + L-glutamate + ADP + phosphate + H(+) [RHEA:17129]
Step 1 of 2: phosphoribosylformylglycinamidine synthase (EC 6.3.5.3); glutaminase (EC 3.5.1.2). Genes: purQ (LPB140_06095, A0A1L3JEV2)
  N(2)-formyl-N(1)-(5-phospho-beta-D-ribosyl)glycinamide + L-glutamine + ATP + H2O = 2-formamido-N(1)-(5-O-phospho-beta-D-ribosyl)acetamidine + L-glutamate + ADP + phosphate + H(+) [RHEA:17129]
  L-glutamine + H2O = L-glutamate + NH4(+) [RHEA:15889]
Step 2 of 2: phosphoribosylformylglycinamidine cyclo-ligase (EC 6.3.3.1). Genes: purM (LPB140_08655, A0A1L3JCJ5)
  2-formamido-N(1)-(5-O-phospho-beta-D-ribosyl)acetamidine + ATP = 5-amino-1-(5-phospho-beta-D-ribosyl)imidazole + ADP + phosphate + H(+) [RHEA:23032]

Sub-pathway: 5-amino-1-(5-phospho-D-ribosyl)imidazole-4-carboxylate from 5-amino-1-(5-phospho-D-ribosyl)imidazole (N5-CAIR route)
Step 1 of 2: 5-(carboxyamino)imidazole ribonucleotide synthase (EC 6.3.4.18). Genes: purK (LPB140_01945, A0A1L3J9J2)
  5-amino-1-(5-phospho-beta-D-ribosyl)imidazole + hydrogencarbonate + ATP = 5-carboxyamino-1-(5-phospho-D-ribosyl)imidazole + ADP + phosphate + 2 H(+) [RHEA:19317]
Step 2 of 2: 5-(carboxyamino)imidazole ribonucleotide mutase (EC 5.4.99.18). Genes: purE (LPB140_01950, A0A1L3J9J9)
  5-carboxyamino-1-(5-phospho-D-ribosyl)imidazole + H(+) = 5-amino-1-(5-phospho-D-ribosyl)imidazole-4-carboxylate [RHEA:13193]

Sub-pathway: 5-amino-1-(5-phospho-D-ribosyl)imidazole-4-carboxamide from 5-amino-1-(5-phospho-D-ribosyl)imidazole-4-carboxylate
Step 1 of 2: phosphoribosylaminoimidazolesuccinocarboxamide synthase (EC 6.3.2.6). Genes: purC (LPB140_06110, A0A1L3JBC3)
  5-amino-1-(5-phospho-D-ribosyl)imidazole-4-carboxylate + L-aspartate + ATP = (2S)-2-[5-amino-1-(5-phospho-beta-D-ribosyl)imidazole-4-carboxamido]succinate + ADP + phosphate + 2 H(+) [RHEA:22628]
Step 2 of 2: adenylosuccinate lyase (EC 4.3.2.2). Genes: LPB140_06775 (A0A1L3JBM9)
  N(6)-(1,2-dicarboxyethyl)-AMP = fumarate + AMP [RHEA:16853]
  (2S)-2-[5-amino-1-(5-phospho-beta-D-ribosyl)imidazole-4-carboxamido]succinate = 5-amino-1-(5-phospho-beta-D-ribosyl)imidazole-4-carboxamide + fumarate [RHEA:23920]

Sub-pathway: formate from 10-formyl-5,6,7,8-tetrahydrofolate
Step 1 of 1: formyltetrahydrofolate deformylase (EC 3.5.1.10). Genes: purU (LPB140_05415, A0A1L3JEX9)
  (6R)-10-formyltetrahydrofolate + H2O = (6S)-5,6,7,8-tetrahydrofolate + formate + H(+) [RHEA:19833]
